Isopentenyl diphosphate biosynthesis via DXP pathway in Clostridium carboxidivorans P7

Class: Isoprenoid biosynthesis. Proteins placed by automatic annotation (unreviewed entries).

Sub-pathway: isopentenyl diphosphate from 1-deoxy-D-xylulose 5-phosphate
Step 1 of 6: 1-deoxy-D-xylulose-5-phosphate reductoisomerase (EC 1.1.1.267). Genes: dxr (CcarbDRAFT_1194, C6PQX7)
  2-C-methyl-D-erythritol 4-phosphate + NADP(+) = 1-deoxy-D-xylulose 5-phosphate + NADPH + H(+) [RHEA:13717]
Step 2 of 6: 2-C-methyl-D-erythritol 4-phosphate cytidylyltransferase (EC 2.7.7.60). Genes: ispD (CcarbDRAFT_4145, C6PZC8)
  2-C-methyl-D-erythritol 4-phosphate + CTP + H(+) = 4-CDP-2-C-methyl-D-erythritol + diphosphate [RHEA:13429]
Step 3 of 6: 4-(cytidine 5'-diphospho)-2-C-methyl-D-erythritol kinase (EC 2.7.1.148). Genes: ispE (CcarbDRAFT_2781, C6PVG4)
  4-CDP-2-C-methyl-D-erythritol + ATP = 4-CDP-2-C-methyl-D-erythritol 2-phosphate + ADP + H(+) [RHEA:18437]
Step 4 of 6: 2-C-methyl-D-erythritol 2,4-cyclodiphosphate synthase (EC 4.6.1.12). Genes: ispF (CcarbDRAFT_5149, C6Q281)
  4-CDP-2-C-methyl-D-erythritol 2-phosphate = 2-C-methyl-D-erythritol 2,4-cyclic diphosphate + CMP [RHEA:23864]
Step 5 of 6: (E)-4-hydroxy-3-methylbut-2-enyl-diphosphate synthase (flavodoxin) (EC 1.17.7.3). Genes: ispG (CcarbDRAFT_1192, C6PQX5)
  (2E)-4-hydroxy-3-methylbut-2-enyl diphosphate + oxidized [flavodoxin] + H2O + 2 H(+) = 2-C-methyl-D-erythritol 2,4-cyclic diphosphate + reduced [flavodoxin] [RHEA:43604]
Step 6 of 6: 4-hydroxy-3-methylbut-2-enyl diphosphate reductase (EC 1.17.7.4). Genes: ispH (CcarbDRAFT_2159, C6PTP2)
  isopentenyl diphosphate + 2 oxidized [2Fe-2S]-[ferredoxin] + H2O = (2E)-4-hydroxy-3-methylbut-2-enyl diphosphate + 2 reduced [2Fe-2S]-[ferredoxin] + 2 H(+) [RHEA:24488]
  dimethylallyl diphosphate + 2 oxidized [2Fe-2S]-[ferredoxin] + H2O = (2E)-4-hydroxy-3-methylbut-2-enyl diphosphate + 2 reduced [2Fe-2S]-[ferredoxin] + 2 H(+) [RHEA:24825]
